Organism: Oecophyllibacter saccharovorans Ha5, genome GCF_006542375.1 (Alphaproteobacteria); 4 of 7 orthologous groups of one pathway present.

- PncA, Ureidoacrylate amidohydrolase (COG1335; EC 3.5.1.110): E3E11_RS01045 (WP_141450779.1, 201 aa)
  (1) (Z)-3-ureidoacrylate + H2O + H(+) = (Z)-3-aminoacrylate + NH4(+) + CO2. (2) (Z)-2-methylureidoacrylate + H2O + H(+) = (Z)-2-methylaminoacrylate + NH4(+) + CO2
- RidA, Enamine deaminase RidA (COG0251; EC 3.5.99.10): E3E11_RS03585 (WP_141451225.1, 154 aa)
  (1) 2-iminobutanoate + H2O = 2-oxobutanoate + NH4(+). (2) 2-iminopropanoate + H2O = pyruvate + NH4(+)
- NfnB, Malonic semialdehyde reductase (COG0778; EC 1.1.1.298): E3E11_RS01220 (WP_141450805.1, 211 aa), E3E11_RS02330 (WP_141451008.1, 219 aa), E3E11_RS02515 (WP_141451040.1, 292 aa), E3E11_RS04875 (WP_231119031.1, 204 aa)
  3-hydroxypropanoate + NADP(+) = 3-oxopropanoate + NADPH + H(+)
- YdfG, 3-hydroxy acid dehydrogenase (COG4221; 1.1.1.298;EC 1.1.1.381): E3E11_RS05105 (WP_141451453.1, 264 aa)
  3-hydroxypropanoate + NADP(+) = 3-oxopropanoate + NADPH + H(+); L-allo-threonine + NADP(+) = aminoacetone + CO2 + NADPH
Not found in this genome: SsuD (COG2141), RutF (COG1853), UraA (COG2233)

Pathway or system: Pyrimidine degradation.
